Organism: Acer truncatum
Source: MapMan bin assignment (PLAZA 5.0)

Genes assigned to this bin (2):
- Atru.chr1.3671
- Atru.chr13.584

MapMan bin: Protein modification > phosphorylation > TKL protein kinase superfamily > protein kinase (PERK-related)
Identifier: 18.4.1.32
Parent bin: Protein modification > phosphorylation > TKL protein kinase superfamily
